Acarbose and validamycin biosynthesis - Hymenobacter qilianensis
KEGG pathway hqi00525
Organism: Hymenobacter qilianensis (Prokaryotes > Bacteria > Bacteroidota > Hymenobacter)
The steps and any description are KEGG's general ones. This genome's genes are matched to them by orthology.
Class: Metabolism > Biosynthesis of other secondary metabolites

Reactions
  D-Glucose 1-phosphate => dTDP-glucose. dTTP + D-Glucose 1-phosphate <=> Diphosphate + dTDP-glucose (R02328, EC 2.7.7.24). Catalysed by glucose-1-phosphate thymidylyltransferase: H9L05_05570, rfbA (H9L05_07725), H9L05_09730.
  dTDP-glucose => dTDP-4-oxo-6-deoxy-D-glucose. dTDP-glucose <=> dTDP-4-oxo-6-deoxy-D-glucose + H2O (R06513, EC 4.2.1.46). Catalysed by dTDP-glucose 4,6-dehydratase: H9L05_02495, rfbB (H9L05_07715).
